Organism: Lentzea waywayandensis. Proteins placed by automatic annotation (unreviewed entries).

Sub-pathway: UDP-N-acetyl-alpha-D-glucosamine from N-acetyl-alpha-D-glucosamine 1-phosphate
Step 1 of 1: UDP-N-acetylglucosamine diphosphorylase (EC 2.7.7.23); glucosamine-1-phosphate N-acetyltransferase (EC 2.3.1.157). Genes: glmU (SAMN04488564_110372, A0A1I6FB09)
  N-acetyl-alpha-D-glucosamine 1-phosphate + UTP + H(+) = UDP-N-acetyl-alpha-D-glucosamine + diphosphate [RHEA:13509]
  alpha-D-glucosamine 1-phosphate + acetyl-CoA = N-acetyl-alpha-D-glucosamine 1-phosphate + CoA + H(+) [RHEA:13725]

Pathway: UDP-N-acetyl-alpha-D-glucosamine biosynthesis (nucleotide-sugar biosynthesis) in Lentzea waywayandensis.
